# RNA processing > RNA surveillance > exosome complex

Organism: Triticum turgidum
Source: MapMan bin assignment (PLAZA 5.0)

RNA processing > RNA surveillance > exosome complex > EXO9 core complex (20):
TRITD1Av1G213670, TRITD2Av1G046320, TRITD2Bv1G035910, TRITD2Bv1G060130, TRITD3Av1G009740, TRITD3Av1G160430, TRITD3Bv1G139740, TRITD5Bv1G185760, TRITD5Bv1G250120, TRITD6Av1G046360, TRITD6Av1G049020, TRITD6Bv1G059080, TRITD6Bv1G061390, TRITD7Av1G061140, TRITD7Av1G157940, TRITD7Av1G244000, TRITD7Bv1G038540, TRITD7Bv1G116720, TRITD7Bv1G154840, TRITD7Bv1G192990

RNA processing > RNA surveillance > exosome complex > associated co-factor activities (36):
TRITD1Av1G079790, TRITD1Av1G134710, TRITD1Av1G211220, TRITD1Bv1G085950, TRITD1Bv1G128540, TRITD1Bv1G154070, TRITD1Bv1G213160, TRITD2Av1G045730, TRITD2Av1G090870, TRITD2Av1G254470, TRITD2Av1G287310, TRITD2Bv1G059380, TRITD2Bv1G094120, TRITD2Bv1G216630, TRITD2Bv1G256260, TRITD3Av1G027230, TRITD3Av1G181150, TRITD3Av1G230490, TRITD3Bv1G031160, TRITD3Bv1G163820, TRITD3Bv1G215840, TRITD4Av1G001590, TRITD4Av1G123360, TRITD4Av1G170700, TRITD4Av1G261260,
TRITD4Bv1G001550, TRITD4Bv1G033830, TRITD4Bv1G073690, TRITD4Bv1G183580, TRITD5Av1G238620, TRITD6Av1G044700, TRITD6Bv1G057400, TRITD7Av1G001360, TRITD7Av1G269460, TRITD7Bv1G146240, TRITD7Bv1G221860

Identifier: 16.4.1
Parent bin: RNA processing > RNA surveillance
Child terms with annotated genes: RNA processing > RNA surveillance > exosome complex > EXO9 core complex (20); RNA processing > RNA surveillance > exosome complex > associated co-factor activities (36)
